Phenazine biosynthesis - Bradyrhizobium vignae
KEGG pathway bvz00405
Organism: Bradyrhizobium vignae (Prokaryotes > Bacteria > Alphaproteobacteria > Bradyrhizobium)
Genes are placed on KEGG's reference pathway by orthology. The organism may not use every step.
Class: Metabolism > Biosynthesis of other secondary metabolites

Reactions:
* (5S,6S)-6-Amino-5-hydroxycyclohexa-1,3-diene-1-carboxylate <=> (1R,6S)-6-Amino-5-oxocyclohex-2-ene-1-carboxylate (R09707, EC 5.3.3.17). Catalysed by trans-2,3-dihydro-3-hydroxyanthranilate isomerase: BRAD3257_3465.
* 5-Methylphenazine-1-carboxylate => Pyocyanine. 5-Methylphenazine-1-carboxylate + NADH + Oxygen <=> Pyocyanine + NAD+ + CO2 + H2O (R11346, EC 1.14.13.218). Catalysed by 5-methylphenazine-1-carboxylate 1-monooxygenase: BRAD3257_6551, BRAD3257_1807, BRAD3257_3050.
* Phenazine-1-carboxylate => 1-Hydroxyphenazine. Phenazine-1-carboxylate + NADH + Oxygen + H+ <=> 1-Hydroxyphenazine + NAD+ + CO2 + H2O (R11578, EC 1.14.13.218). Catalysed by 5-methylphenazine-1-carboxylate 1-monooxygenase: BRAD3257_6551, BRAD3257_1807, BRAD3257_3050.
